Peptidoglycan biosynthesis in Nocardia cyriacigeorgica GUH-2

Class: Cell wall biogenesis. Proteins placed by automatic annotation (unreviewed entries).

Member: D-alanine--D-alanine ligase (EC 6.3.2.4). Genes: ddl (NOCYR_3924, H6R5Z7)
  2 D-alanine + ATP = D-alanyl-D-alanine + ADP + phosphate + H(+) [RHEA:11224]
Member: UDP-N-acetylmuramate dehydrogenase (EC 1.3.1.98). Genes: murB (NOCYR_5002, H6R439)
  UDP-N-acetyl-alpha-D-muramate + NADP(+) = UDP-N-acetyl-3-O-(1-carboxyvinyl)-alpha-D-glucosamine + NADPH + H(+) [RHEA:12248]
Member: UDP-N-acetylmuramoyl-L-alanine--D-glutamate ligase (EC 6.3.2.9). Genes: murD (NOCYR_1872, H6RD14)
  UDP-N-acetyl-alpha-D-muramoyl-L-alanine + D-glutamate + ATP = UDP-N-acetyl-alpha-D-muramoyl-L-alanyl-D-glutamate + ADP + phosphate + H(+) [RHEA:16429]
Member: UDP-N-acetylglucosamine 1-carboxyvinyltransferase (EC 2.5.1.7). Genes: murA (NOCYR_1140, H6R3J1)
  phosphoenolpyruvate + UDP-N-acetyl-alpha-D-glucosamine = UDP-N-acetyl-3-O-(1-carboxyvinyl)-alpha-D-glucosamine + phosphate [RHEA:18681]
Member: UDP-N-acetylmuramate--L-alanine ligase (EC 6.3.2.8). Genes: murC (NOCYR_1875, H6RD17)
  UDP-N-acetyl-alpha-D-muramate + L-alanine + ATP = UDP-N-acetyl-alpha-D-muramoyl-L-alanine + ADP + phosphate + H(+) [RHEA:23372]
Member: UDP-N-acetylmuramoyl-L-alanyl-D-glutamate--2,6-diaminopimelate ligase (EC 6.3.2.13). Genes: murE (NOCYR_1869, H6RD11)
  UDP-N-acetyl-alpha-D-muramoyl-L-alanyl-D-glutamate + meso-2,6-diaminopimelate + ATP = UDP-N-acetyl-alpha-D-muramoyl-L-alanyl-gamma-D-glutamyl-meso-2,6-diaminopimelate + ADP + phosphate + H(+) [RHEA:23676]
Member: peptidoglycan glycosyltransferase (EC 2.4.99.28). Genes: ftsW (NOCYR_1873, H6RD15)
  [GlcNAc-(1->4)-Mur2Ac(oyl-L-Ala-gamma-D-Glu-L-Lys-D-Ala-D-Ala)](n)-di-trans,octa-cis-undecaprenyl diphosphate + beta-D-GlcNAc-(1->4)-Mur2Ac(oyl-L-Ala-gamma-D-Glu-L-Lys-D-Ala-D-Ala)-di-trans,octa-cis-undecaprenyl diphosphate = [GlcNAc-(1->4)-Mur2Ac(oyl-L-Ala-gamma-D-Glu-L-Lys-D-Ala-D-Ala)](n+1)-di-trans,octa-cis-undecaprenyl diphosphate + di-trans,octa-cis-undecaprenyl diphosphate + H(+) [RHEA:23708]
Member: UDP-N-acetylmuramoyl-tripeptide--D-alanyl-D-alanine ligase (EC 6.3.2.10). Genes: murF (NOCYR_1870, H6RD12)
  D-alanyl-D-alanine + UDP-N-acetyl-alpha-D-muramoyl-L-alanyl-gamma-D-glutamyl-meso-2,6-diaminopimelate + ATP = UDP-N-acetyl-alpha-D-muramoyl-L-alanyl-gamma-D-glutamyl-meso-2,6-diaminopimeloyl-D-alanyl-D-alanine + ADP + phosphate + H(+) [RHEA:28374]
Member: phospho-N-acetylmuramoyl-pentapeptide-transferase (EC 2.7.8.13). Genes: mraY (NOCYR_1871, H6RD13)
  UDP-N-acetyl-alpha-D-muramoyl-L-alanyl-gamma-D-glutamyl-meso-2,6-diaminopimeloyl-D-alanyl-D-alanine + di-trans,octa-cis-undecaprenyl phosphate = di-trans,octa-cis-undecaprenyl diphospho-N-acetyl-alpha-D-muramoyl-L-alanyl-D-glutamyl-meso-2,6-diaminopimeloyl-D-alanyl-D-alanine + UMP [RHEA:28386]
Member: undecaprenyldiphospho-muramoylpentapeptide beta-N-acetylglucosaminyltransferase (EC 2.4.1.227). Genes: murG (NOCYR_1874, H6RD16)
  di-trans,octa-cis-undecaprenyl diphospho-N-acetyl-alpha-D-muramoyl-L-alanyl-D-glutamyl-meso-2,6-diaminopimeloyl-D-alanyl-D-alanine + UDP-N-acetyl-alpha-D-glucosamine = di-trans,octa-cis-undecaprenyl diphospho-[N-acetyl-alpha-D-glucosaminyl-(1->4)]-N-acetyl-alpha-D-muramoyl-L-alanyl-D-glutamyl-meso-2,6-diaminopimeloyl-D-alanyl-D-alanine + UDP + H(+) [RHEA:31227]
Member: lipid II isoglutaminyl synthase (glutamine-hydrolyzing) (EC 6.3.5.13); glutaminase (EC 3.5.1.2). Genes: gatD (NOCYR_0282, H6R8S5)
  beta-D-GlcNAc-(1->4)-Mur2Ac(oyl-L-Ala-gamma-D-Glu-L-Lys-D-Ala-D-Ala)-di-trans,octa-cis-undecaprenyl diphosphate + L-glutamine + ATP + H2O = beta-D-GlcNAc-(1->4)-Mur2Ac(oyl-L-Ala-D-isoglutaminyl-L-Lys-D-Ala-D-Ala)-di-trans,octa-cis-undecaprenyl diphosphate + L-glutamate + ADP + phosphate + H(+) [RHEA:57928]
  L-glutamine + H2O = L-glutamate + NH4(+) [RHEA:15889]
Member: lipid II isoglutaminyl synthase (glutamine-hydrolyzing) (EC 6.3.5.13). Genes: murT (NOCYR_0281, H6R8S4)
  beta-D-GlcNAc-(1->4)-Mur2Ac(oyl-L-Ala-gamma-D-Glu-L-Lys-D-Ala-D-Ala)-di-trans,octa-cis-undecaprenyl diphosphate + L-glutamine + ATP + H2O = beta-D-GlcNAc-(1->4)-Mur2Ac(oyl-L-Ala-D-isoglutaminyl-L-Lys-D-Ala-D-Ala)-di-trans,octa-cis-undecaprenyl diphosphate + L-glutamate + ADP + phosphate + H(+) [RHEA:57928]
  beta-D-GlcNAc-(1->4)-Mur2Ac(oyl-L-Ala-gamma-D-O-P-Glu-L-Lys-D-Ala-D-Ala)-di-trans,octa-cis-undecaprenyl diphosphate + NH4(+) = beta-D-GlcNAc-(1->4)-Mur2Ac(oyl-L-Ala-D-isoglutaminyl-L-Lys-D-Ala-D-Ala)-di-trans,octa-cis-undecaprenyl diphosphate + phosphate + H(+) [RHEA:57932]
  beta-D-GlcNAc-(1->4)-Mur2Ac(oyl-L-Ala-gamma-D-Glu-L-Lys-D-Ala-D-Ala)-di-trans,octa-cis-undecaprenyl diphosphate + ATP = beta-D-GlcNAc-(1->4)-Mur2Ac(oyl-L-Ala-gamma-D-O-P-Glu-L-Lys-D-Ala-D-Ala)-di-trans,octa-cis-undecaprenyl diphosphate + ADP [RHEA:59488]
Other members. Genes: NOCYR_3399 (H6R096), NOCYR_4708 (H6R0J4), NOCYR_5001 (H6R3F4), NOCYR_1280 (H6R5E9), NOCYR_5537 (H6RAS3)
